phosphatidate biosynthesis (yeast)

Organism: Carica papaya
Source: PapayaCyc enzyme list, placed on PMN pathways by enzyme name (computationally predicted pathway/genome database)

Identifier: PWY-7411
Pathway class: Phospholipid Biosynthesis
Linked pathways: glycerone phosphate -> glycolysis; bisoleoyl phosphatidate -> phospholipid remodeling (phosphatidate) -> diacylglycerol and triacylglycerol biosynthesis -> CDP-diacylglycerol biosynthesis I
Evidence in the reference record: experimental
References: PMID 22910056, 21275641, 9370313, 10617610, 11544256, 1499720, 19150427, 2542283, 9401016, 10049376, 20332534, 16135509, 16267052, 20016004, 8408076, 1767529, 22090344

Summary (from the reference record of this pathway):
Phosphatidate (PA) is a central metabolite for the biosynthesis of triacylglycerols and major phospholipids such as phosphatidylcholine (PC), phosphatidylethanolamine (PE), phosphatidylserine (PS) and phosphatidylinositol (PI), the latter being synthesized through the metabolization of PA via the CDP-diacylglycerol pathway (see CDP-diacylglycerol biosynthesis I) [PMID 20332534]. Phosphatidate is known to be synthesized in yeast [PMID 10049376, 9401016] and mammals [PMID 9370313] by two pathways, one pathway takes the route via sn-glycerol 3-phosphate (G3P) (see phosphatidate biosynthesis II (the glycerol-3-phosphate pathway)) and the other pathway produces phosphatidate through glycerone phosphate (DHAP) (see phosphatidate biosynthesis I (the dihydroxyacetone pathway)). 

The impact of phosphatidate on the regulation of phospholipid biosynthesis has been under investigation for some time. It could be demonstrated that the transcriptional regulation of gene expression in Saccharomyces cerevisiae is subject to the content of phosphatidate in the cell which controls the biochemistry of enzymes active in the synthesis of phospholipids [PMID 21275641]. The formation of diacylglycerol (DAG), a precursor for triacylglycerol (TAG) and phospholipid biosynthesis, is catalyzed both by the triacylglycerol lipase TGL4 [PMID 16135509] and phosphatidate phosphatase PAH1 [PMID 2542283], the former catalyzing the degradation of TAG and the latter forming DAG by dephosphorylation of phosphatidate (PA). Both enzymes are regulated in their activity through a cyclin-dependent kinase (CDK1/CDC28) which phosphorylates both enzymes resulting in the activation of TGL4 and inactivation of PAH1 indicating their control of the flux in the DAG/TAG pathway, the gateway to phospholipids synthesis [PMID 19150427, 22910056]. 

In the G3P pathway glycerone phosphate is reduced to sn-glycerol 3-phosphate which is catalyzed by the NAD-dependent glycerol-3-phosphate dehydrogenase encoded in yeast by GPD1 [PMID 1499720]. Glycerol-3-phosphate is then the substrate for the two enzymes expressing dual glycerol-3-phosphate O-acyltransferase/dihydroxyacetone phosphate acyltransferase activity, i.e. SCT1p and GPT2p [PMID 11544256] which results in the formation of an lyso-phosphatidate. In the DHAP branch the latter enzymes also catalyze the esterification of glycerone phosphate with a fatty acid forming a lyso-glycerone phosphate which is subsequently reduced by the 1-acyl dihydroxyacetone phosphate reductase encoded by AYR1 [PMID 10617610] yielding the corresponding lyso-phosphatidate. In the last step of the pathway lyso-phosphatidate undergoes another acylation which forms the key product for phospholipid biosynthesis, i.e. phosphatidate. Because of the central metabolic position of phosphatidate it is not unexpected that many of the lyso-phospholipid acyltransferases accept lyso-phosphatidate, e.g. 1-oleoyl-sn-glycerol 3-phosphate as substrate and re-esterify it to the corresponding phosphatidate molecular species, e.g. bisoleoyl phosphatidate with varying efficiency. Besides the triacylglycerol lipases TGL4p [PMID 16135509, 16267052, 20332534] and TGL5p [PMID 16135509, 20016004] which also demonstrated oleoyl-CoA:lysophosphatidate acyltransferase (LPAT) activity the major LPATs in Saccharomyces cerevisiae are SLC1p [PMID 8408076, 1767529] and LOA1p [PMID 22090344] which have both a dual location at the endoplasmatic reticulum and lipid droplets in the yeast cell.

Steps:
1. glycerone phosphate + oleoyl-CoA => 1-oleoyl-2-lyso-glycerone phosphate + coenzyme A (EC 2.3.1.42; RXN-15044)
   no enzyme is linked to this step in the database
2. 1-oleoyl-2-lyso-glycerone phosphate + NADPH + H+ => 1-oleoyl-sn-glycerol 3-phosphate + NADP+ (EC 1.1.1.101; RXN-15046)
   no enzyme is linked to this step in the database
   follows step 4
3. 1-oleoyl-sn-glycerol 3-phosphate + oleoyl-CoA => bisoleoyl phosphatidate + coenzyme A (EC 2.3.1.51; RXN-15043)
   no enzyme is linked to this step in the database
   follows step 4
4. sn-glycerol 3-phosphate + oleoyl-CoA => 1-oleoyl-sn-glycerol 3-phosphate + coenzyme A (EC 2.3.1.15; RXN-15045)
   no enzyme is linked to this step in the database
   follows step 5
5. glycerone phosphate + NADH + H+ => sn-glycerol 3-phosphate + NAD+ (EC 1.1.1.8; 1.1.1.8-RXN)
   enzyme: Glycerol-3-phosphate dehydrogenase, encoded by EVM.TU.SUPERCONTIG_2869.1, EVM.TU.SUPERCONTIG_2869.2, EVM.TU.SUPERCONTIG_3863.1
   enzyme: glycerol 3-phosphate dehydrogenase, encoded by EVM.TU.SUPERCONTIG_862.6, evm.TU.contig_44855, EVM.TU.SUPERCONTIG_182.13, EVM.TU.SUPERCONTIG_19.51, EVM.TU.SUPERCONTIG_1921.1, EVM.TU.SUPERCONTIG_197.19

Genes (9): EVM.TU.SUPERCONTIG_2869.1, EVM.TU.SUPERCONTIG_2869.2, EVM.TU.SUPERCONTIG_3863.1, EVM.TU.SUPERCONTIG_862.6, evm.TU.contig_44855, EVM.TU.SUPERCONTIG_182.13, EVM.TU.SUPERCONTIG_19.51, EVM.TU.SUPERCONTIG_1921.1, EVM.TU.SUPERCONTIG_197.19
